A KEGG organism pathway
Organism: Loa loa (eye worm) (Eukaryotes > Animals > other Ecdysozoa > Nematodes)
The steps and any description are KEGG's general ones. This genome's genes are matched to them by orthology.

[Reactions]
  OPC8-CoA => trans-2-Enoyl-OPC8-CoA. OPC8-CoA + FAD <=> trans-2-Enoyl-OPC8-CoA + FADH2 (R07888, EC 1.3.3.6). Catalysed by acyl-CoA oxidase: LOAG_12572, LOAG_16373.
  OPC6-CoA => trans-2-Enoyl-OPC6-CoA. OPC6-CoA + FAD <=> trans-2-Enoyl-OPC6-CoA + FADH2 (R07892, EC 1.3.3.6). Catalysed by acyl-CoA oxidase: LOAG_12572, LOAG_16373.
  OPC4-CoA => trans-2-Enoyl-OPC4-CoA. OPC4-CoA + FAD <=> trans-2-Enoyl-OPC4-CoA + FADH2 (R07896, EC 1.3.3.6). Catalysed by acyl-CoA oxidase: LOAG_12572, LOAG_16373.
  Phosphatidylcholine => (9Z,12Z,15Z)-Octadecatrienoic acid. Phosphatidylcholine + H2O <=> 1-Acyl-sn-glycero-3-phosphocholine + (9Z,12Z,15Z)-Octadecatrienoic acid (R07859, EC 3.1.1.4). Catalysed by secretory phospholipase A2: LOAG_00596, LOAG_08373, LOAG_12214; calcium-independent phospholipase A2: LOAG_17664.

[Compounds on the reference map, across all species]
Phosphatidylcholine; (9S,13S,15Z)-12-Oxophyto-10,15-dienoate; (9Z,15Z)-(13S)-12,13-Epoxyoctadeca-9,11,15-trienoic acid; (9S,13S,15Z)-12-Oxo-10,11-dihydrophyto-15-enoate; 13(S)-HPOT; (9Z,12Z,15Z)-Octadecatrienoic acid; (-)-Jasmonic acid; 3-Hexenol; Methyl jasmonate; Stearidonic acid; Traumatic acid; Traumatin; 3-Hexenal; 12-Oxo-9(Z)-dodecenoic acid; 13(S)-HOT; (+)-7-Isojasmonic acid; (+)-7-Isomethyljasmonate; Etherolenic acid; Colnelenic acid; 9(S)-HPOT; 9-Oxononanoic acid; 3,6-Nonadienal; 9,10-EOT; 10-OPDA; 9(S)-HOT; OPC8-CoA; trans-2-Enoyl-OPC8-CoA; 3-Oxo-OPC8-CoA; OPC6-CoA; trans-2-Enoyl-OPC6-CoA; 3-Oxo-OPC6-CoA; OPC4-CoA; trans-2-Enoyl-OPC4-CoA; 3-Oxo-OPC4-CoA; (+)-7-Isojasmonic acid CoA; 2(R)-HPOT; 2(R)-HOT; Heptadecatrienal; Norlinolenic acid; Volicitin; 17-Hydroxylinolenic acid; (3Z)-Hex-3-en-1-yl acetate; 9-Hydroxy-12-oxo-10(E),15(Z)-octadecadienoic acid; 9-Hydroxy-12-oxo-15(Z)-octadecenoic acid

Name of this pathway: alpha-Linolenic acid metabolism - Loa loa (eye worm)
KEGG pathway loa00592
Class: Metabolism > Lipid metabolism
